IMP biosynthesis via de novo pathway in Roseicitreum antarcticum

Class: Purine metabolism. Proteins placed by automatic annotation (unreviewed entries).

Sub-pathway: IMP from 5-formamido-1-(5-phospho-D-ribosyl)imidazole-4-carboxamide
Step 1 of 1: IMP cyclohydrolase (EC 3.5.4.10); phosphoribosylaminoimidazolecarboxamide formyltransferase (EC 2.1.2.3). Genes: purH (SAMN04488238_101573, A0A1H2SD36)
  IMP + H2O = 5-formamido-1-(5-phospho-D-ribosyl)imidazole-4-carboxamide [RHEA:18445]
  (6R)-10-formyltetrahydrofolate + 5-amino-1-(5-phospho-beta-D-ribosyl)imidazole-4-carboxamide = 5-formamido-1-(5-phospho-D-ribosyl)imidazole-4-carboxamide + (6S)-5,6,7,8-tetrahydrofolate [RHEA:22192]

Sub-pathway: N(1)-(5-phospho-D-ribosyl)glycinamide from 5-phospho-alpha-D-ribose 1-diphosphate
Step 1 of 2: amidophosphoribosyltransferase (EC 2.4.2.14). Genes: purF (SAMN04488238_102253, A0A1H2U2K2)
  5-phospho-beta-D-ribosylamine + L-glutamate + diphosphate = 5-phospho-alpha-D-ribose 1-diphosphate + L-glutamine + H2O [RHEA:14905]
Step 2 of 2: phosphoribosylamine--glycine ligase (EC 6.3.4.13). Genes: purD (SAMN04488238_104344, A0A1H2XZ34)
  5-phospho-beta-D-ribosylamine + glycine + ATP = N(1)-(5-phospho-beta-D-ribosyl)glycinamide + ADP + phosphate + H(+) [RHEA:17453]

Sub-pathway: N(2)-formyl-N(1)-(5-phospho-D-ribosyl)glycinamide from N(1)-(5-phospho-D-ribosyl)glycinamide (10-formyl THF route)
Step 1 of 1: phosphoribosylglycinamide formyltransferase 1 (EC 2.1.2.2). Genes: purN (SAMN04488238_102286, A0A1H2U6B2)
  N(1)-(5-phospho-beta-D-ribosyl)glycinamide + (6R)-10-formyltetrahydrofolate = N(2)-formyl-N(1)-(5-phospho-beta-D-ribosyl)glycinamide + (6S)-5,6,7,8-tetrahydrofolate + H(+) [RHEA:15053]

Sub-pathway: 5-amino-1-(5-phospho-D-ribosyl)imidazole from N(2)-formyl-N(1)-(5-phospho-D-ribosyl)glycinamide
Step 1 of 2: phosphoribosylformylglycinamidine synthase (EC 6.3.5.3). Genes: purS (SAMN04488238_10617, A0A1H2ZPI3), purL (SAMN04488238_106120, A0A1H2ZXR1)
  N(2)-formyl-N(1)-(5-phospho-beta-D-ribosyl)glycinamide + L-glutamine + ATP + H2O = 2-formamido-N(1)-(5-O-phospho-beta-D-ribosyl)acetamidine + L-glutamate + ADP + phosphate + H(+) [RHEA:17129]
Step 1 of 2: phosphoribosylformylglycinamidine synthase (EC 6.3.5.3); glutaminase (EC 3.5.1.2). Genes: purQ (SAMN04488238_10618, A0A1H2ZP45)
  N(2)-formyl-N(1)-(5-phospho-beta-D-ribosyl)glycinamide + L-glutamine + ATP + H2O = 2-formamido-N(1)-(5-O-phospho-beta-D-ribosyl)acetamidine + L-glutamate + ADP + phosphate + H(+) [RHEA:17129]
  L-glutamine + H2O = L-glutamate + NH4(+) [RHEA:15889]
Step 2 of 2: phosphoribosylformylglycinamidine cyclo-ligase (EC 6.3.3.1). Genes: purM (SAMN04488238_102285, A0A1H2U5E5)
  2-formamido-N(1)-(5-O-phospho-beta-D-ribosyl)acetamidine + ATP = 5-amino-1-(5-phospho-beta-D-ribosyl)imidazole + ADP + phosphate + H(+) [RHEA:23032]

Sub-pathway: 5-amino-1-(5-phospho-D-ribosyl)imidazole-4-carboxylate from 5-amino-1-(5-phospho-D-ribosyl)imidazole (N5-CAIR route)
Step 1 of 2: 5-(carboxyamino)imidazole ribonucleotide synthase (EC 6.3.4.18). Genes: purK (SAMN04488238_1086, A0A1H3BC72)
  5-amino-1-(5-phospho-beta-D-ribosyl)imidazole + hydrogencarbonate + ATP = 5-carboxyamino-1-(5-phospho-D-ribosyl)imidazole + ADP + phosphate + 2 H(+) [RHEA:19317]
Step 2 of 2: 5-(carboxyamino)imidazole ribonucleotide mutase (EC 5.4.99.18). Genes: purE (SAMN04488238_1087, A0A1H3BCI8)
  5-carboxyamino-1-(5-phospho-D-ribosyl)imidazole + H(+) = 5-amino-1-(5-phospho-D-ribosyl)imidazole-4-carboxylate [RHEA:13193]

Sub-pathway: 5-amino-1-(5-phospho-D-ribosyl)imidazole-4-carboxamide from 5-amino-1-(5-phospho-D-ribosyl)imidazole-4-carboxylate
Step 1 of 2: phosphoribosylaminoimidazolesuccinocarboxamide synthase (EC 6.3.2.6). Genes: purC (SAMN04488238_10616, A0A1H2ZP83)
  5-amino-1-(5-phospho-D-ribosyl)imidazole-4-carboxylate + L-aspartate + ATP = (2S)-2-[5-amino-1-(5-phospho-beta-D-ribosyl)imidazole-4-carboxamido]succinate + ADP + phosphate + 2 H(+) [RHEA:22628]
Step 2 of 2: adenylosuccinate lyase (EC 4.3.2.2). Genes: SAMN04488238_103275 (A0A1H2W5C9)
  N(6)-(1,2-dicarboxyethyl)-AMP = fumarate + AMP [RHEA:16853]
  (2S)-2-[5-amino-1-(5-phospho-beta-D-ribosyl)imidazole-4-carboxamido]succinate = 5-amino-1-(5-phospho-beta-D-ribosyl)imidazole-4-carboxamide + fumarate [RHEA:23920]
